Organism: Parageobacillus thermantarcticus. Proteins placed by automatic annotation (unreviewed entries).

Sub-pathway: isopentenyl diphosphate from 1-deoxy-D-xylulose 5-phosphate
Step 1 of 6: 1-deoxy-D-xylulose-5-phosphate reductoisomerase (EC 1.1.1.267). Genes: dxr (SAMN05192569_100385, A0A1I0SQC5)
  2-C-methyl-D-erythritol 4-phosphate + NADP(+) = 1-deoxy-D-xylulose 5-phosphate + NADPH + H(+) [RHEA:13717]
Step 2 of 6: 2-C-methyl-D-erythritol 4-phosphate cytidylyltransferase (EC 2.7.7.60). Genes: ispD (SAMN05192569_10188, A0A1I0T9P8)
  2-C-methyl-D-erythritol 4-phosphate + CTP + H(+) = 4-CDP-2-C-methyl-D-erythritol + diphosphate [RHEA:13429]
Step 3 of 6: 4-(cytidine 5'-diphospho)-2-C-methyl-D-erythritol kinase (EC 2.7.1.148). Genes: ispE (SAMN05192569_102139, A0A1I0TCF4)
  4-CDP-2-C-methyl-D-erythritol + ATP = 4-CDP-2-C-methyl-D-erythritol 2-phosphate + ADP + H(+) [RHEA:18437]
Step 4 of 6: 2-C-methyl-D-erythritol 2,4-cyclodiphosphate synthase (EC 4.6.1.12). Genes: ispF (SAMN05192569_10189, A0A1I0T9X1)
  4-CDP-2-C-methyl-D-erythritol 2-phosphate = 2-C-methyl-D-erythritol 2,4-cyclic diphosphate + CMP [RHEA:23864]
Step 5 of 6: (E)-4-hydroxy-3-methylbut-2-enyl-diphosphate synthase (flavodoxin) (EC 1.17.7.3). Genes: ispG (SAMN05192569_100135, A0A1I0SFD1)
  (2E)-4-hydroxy-3-methylbut-2-enyl diphosphate + oxidized [flavodoxin] + H2O + 2 H(+) = 2-C-methyl-D-erythritol 2,4-cyclic diphosphate + reduced [flavodoxin] [RHEA:43604]
Step 6 of 6: 4-hydroxy-3-methylbut-2-enyl diphosphate reductase (EC 1.17.7.4). Genes: ispH (SAMN05192569_100146, A0A1I0SFB6)
  isopentenyl diphosphate + 2 oxidized [2Fe-2S]-[ferredoxin] + H2O = (2E)-4-hydroxy-3-methylbut-2-enyl diphosphate + 2 reduced [2Fe-2S]-[ferredoxin] + 2 H(+) [RHEA:24488]
  dimethylallyl diphosphate + 2 oxidized [2Fe-2S]-[ferredoxin] + H2O = (2E)-4-hydroxy-3-methylbut-2-enyl diphosphate + 2 reduced [2Fe-2S]-[ferredoxin] + 2 H(+) [RHEA:24825]

Pathway: isopentenyl diphosphate biosynthesis via DXP pathway (isoprenoid biosynthesis) in Parageobacillus thermantarcticus.
